Vitamin B2 metabolism in Bacillus infantis NRRL B 14911
Subsystem of AGORA2 Bacillus infantis NRRL B 14911, a genome-scale metabolic model of Bacillus infantis NRRL B 14911, version 2.01. It holds 12 reactions and 12 genes.

1. 3,4-Dihydroxy-2-butanone-4-phosphate synthase (DB4PS), EC 4.1.99.12
   D-ribulose 5-phosphate(2-) → 3,4-dihydroxy-2-butanone 4-phosphate + Formate + H+  (cytosol)
   Genes: g.210869.CDS.3141 and g.210869.CDS.3141

2. riboflavin synthase (RBFSa), EC 2.5.1.9
   4-(1-D-Ribitylamino)-5-aminouracil + 3,4-dihydroxy-2-butanone 4-phosphate → 6,7-Dimethyl-8-(1-D-ribityl)lumazine + 2 H2O + phosphate  (cytosol)
   Genes: g.210869.CDS.3379

3. riboflavin synthase (RBFSb), EC 2.5.1.9
   2 6,7-Dimethyl-8-(1-D-ribityl)lumazine → 4-(1-D-Ribitylamino)-5-aminouracil + Riboflavin  (cytosol)
   Genes: g.210869.CDS.3478

4. Riboflavin Kinase (RBFK), EC 2.7.1.26
   ATP + Riboflavin → ADP + FMN + H+  (cytosol)
   Genes: g.210869.CDS.2436 and g.210869.CDS.2436

5. FMN Adenylyltransferase (FMNAT), EC 2.7.7.2
   ATP + FMN + H+ → FAD + Diphosphate  (cytosol)
   Genes: g.210869.CDS.2436 and g.210869.CDS.2436

6. FMN reductase (FMNRx), EC 1.5.1.29
   FMN + H+ + NADH → Reduced FMN + NAD+  (cytosol)
   Genes: g.210869.CDS.2703

7. Ferroxidase (FERO), EC 1.16.3.1
   4 Fe2+ + 4 H+ + O2 → 4 Fe3+ + 2 H2O  (cytosol)
   Genes: g.210869.CDS.82 or g.210869.CDS.4323

8. GTP cyclohydrolase II (GTPCII), EC 3.5.4.25
   GTP + 3 H2O → 2,5-Diamino-6-hydroxy-4-(5-phosphoribosylamino)-pyrimidine + Formate + 2 H+ + Diphosphate  (cytosol)
   Genes: g.210869.CDS.3141

9. diaminohydroxyphosphoribosylaminopyrimidine deaminase (DHPPDA), EC 3.5.4.26
   2,5-Diamino-6-hydroxy-4-(5-phosphoribosylamino)-pyrimidine + H2O + H+ → 5-Amino-6-(5-phosphoribosylamino)uracil + Ammonium  (cytosol)
   Genes: (g.210869.CDS.3391 and g.210869.CDS.3391) or g.210869.CDS.1934

10. 5-amino-6-(5-phosphoribosylamino)uracil reductase (APRAUR), EC 1.1.1.193
   5-Amino-6-(5-phosphoribosylamino)uracil + H+ + NADPH → 5-Amino-6-(5-phosphoribitylamino)uracil + NADP+  (cytosol)
   Genes: g.210869.CDS.3391 or g.210869.CDS.3391

11. GTP diphosphokinase (GTPDPK), EC 2.7.6.5
   ATP + GTP → AMP + Guanosine 3-diphosphate 5-triphosphate + H+  (cytosol)
   Genes: g.210869.CDS.3311 or g.210869.CDS.1249

12. 5-Nucleotidase (dTMP) (NTD5_a), EC 3.1.3.35, 3.1.3.5, 3.1.3.89
   H2O + NMN → phosphate + N-Ribosylnicotinamide  (cytosol)
   Genes: g.210869.CDS.4563